Purine nucleoside salvage in Bacteroides intestinalis

Class: Purine metabolism. Proteins placed by automatic annotation (unreviewed entries).

Other members. Genes: EAJ06_20870 (A0A3E4KRD3)
